Organism: Parapontixanthobacter aurantiacus. Proteins placed by automatic annotation (unreviewed entries).

Member: apolipoprotein N-acyltransferase (EC 2.3.1.269). Genes: lnt (GRI38_09330, A0A844ZKL0)
  N-terminal S-1,2-diacyl-sn-glyceryl-L-cysteinyl-[lipoprotein] + a glycerophospholipid = N-acyl-S-1,2-diacyl-sn-glyceryl-L-cysteinyl-[lipoprotein] + a 2-acyl-sn-glycero-3-phospholipid + H(+) [RHEA:48228]

Pathway: lipoprotein biosynthesis (N-acyl transfer) (protein modification) in Parapontixanthobacter aurantiacus.
